A KEGG organism pathway
Organism: Homoserinibacter sp. YIM 151385 (Prokaryotes > Bacteria > Actinomycetota > Homoserinibacter)
Projected from a reference pathway through KEGG orthologs, so not all of it need apply to this organism.

Reactions:
- 5-Aminopentanoate <=> 5-Oxopentanoate. 5-Aminopentanoate + 2-Oxoglutarate <=> 5-Oxopentanoate + L-Glutamate (R02274, EC 2.6.1.48). Catalysed by 4-aminobutyrate aminotransferase / (S)-3-amino-2-methylpropionate transaminase / 5-aminovalerate transaminase: gabT (OF852_01680), OF852_01695.
- 5-Oxopentanoate <=> Glutarate. 5-Oxopentanoate + NAD+ + H2O <=> Glutarate + NADH + H+ (R02401, EC 1.2.1.20). Catalysed by succinate-semialdehyde dehydrogenase / glutarate-semialdehyde dehydrogenase: OF852_11120, OF852_00710, OF852_07830.
- Glutaryl-CoA => Crotonoyl-CoA. Glutaryl-CoA + Electron-transferring flavoprotein <=> Crotonoyl-CoA + Reduced electron-transferring flavoprotein + CO2 (R02488, EC 1.3.8.6). Catalysed by glutaryl-CoA dehydrogenase: OF852_12855.
- Acetoacetyl-CoA => Acetyl-CoA. 2 Acetyl-CoA <=> CoA + Acetoacetyl-CoA (R00238, EC 2.3.1.9). Catalysed by acetyl-CoA C-acetyltransferase: OF852_04165.
- Enzyme N6-(dihydrolipoyl)lysine => Enzyme N6-(lipoyl)lysine. Enzyme N6-(dihydrolipoyl)lysine + NAD+ <=> Enzyme N6-(lipoyl)lysine + NADH + H+ (R07618, EC 1.8.1.4). Catalysed by dihydrolipoyl dehydrogenase: lpdA (OF852_02565).
- 4-Trimethylammoniobutanal => 4-Trimethylammoniobutanoate. 4-Trimethylammoniobutanal + NAD+ + H2O <=> 4-Trimethylammoniobutanoate + NADH + H+ (R03283, EC 1.2.1.3). Catalysed by aldehyde dehydrogenase (NAD+): OF852_06690.

Compounds on the reference map, across all species:
Acetyl-CoA; 2-Oxoglutarate; Glycine; Succinate; L-Lysine; Thiamin diphosphate; Butanoyl-CoA; Acetoacetate; 2-Oxoadipate; Acetoacetyl-CoA; L-Pipecolate; 5-Aminopentanoate; N6-(L-1,3-Dicarboxypropyl)-L-lysine; (S)-2,3,4,5-Tetrahydropyridine-2-carboxylate; Carnitine; Glutarate; Glutaryl-CoA; D-Lysine; Crotonoyl-CoA; L-2-Aminoadipate; 5-Aminopentanamide; (R)-2-Hydroxyglutarate; (3S)-3,6-Diaminohexanoate; (S)-3-Hydroxybutanoyl-CoA; 4-Trimethylammoniobutanal; 4-Trimethylammoniobutanoate; (3S,5S)-3,5-Diaminohexanoate; Procollagen 5-hydroxy-L-lysine; (3S)-3-Hydroxy-N6,N6,N6-trimethyl-L-lysine; Cadaverine; Protein lysine; N6-Acetyl-L-lysine; 5-Acetamidopentanoate; (S)-2-Hydroxyglutarate; 6-Amino-2-oxohexanoate; 5-Oxopentanoate; 5-Phosphooxy-L-lysine; (S)-5-Amino-3-oxohexanoic acid; N6,N6,N6-Trimethyl-L-lysine; D-Lysopine; L-2-Aminoadipate 6-semialdehyde; Delta1-Piperideine-2-carboxylate; 5-(D-Galactosyloxy)-L-lysine-procollagen; (2R,5S)-2,5-Diaminohexanoate; L-3-Aminobutyryl-CoA; Protein N6-methyl-L-lysine; Protein N6,N6-dimethyl-L-lysine; Protein N6,N6,N6-trimethyl-L-lysine; 6-Acetamido-2-oxohexanoate; 2-Amino-5-oxohexanoate; [Dihydrolipoyllysine-residue succinyltransferase] S-glutaryldihydrolipoyllysine; 5-Aminopentanal; Enzyme N6-(lipoyl)lysine; Enzyme N6-(dihydrolipoyl)lysine; L-Hydroxylysine; 4-Carboxy-1-hydroxybutyryl-ThPP

Name of this pathway: Lysine degradation - Homoserinibacter sp. YIM 151385
KEGG pathway hom00310
Class: Metabolism > Amino acid metabolism

Related pathways:
- Citrate cycle (TCA cycle); Lysine biosynthesis; Biotin metabolism
